Quinolate metabolism in Marmota monax

Class: Secondary metabolite metabolism. Proteins placed by automatic annotation (unreviewed entries).

Member: aminocarboxymuconate-semialdehyde decarboxylase (EC 4.1.1.45). Genes: MONAX_5E012677 (A0A5E4BCB9)
  (2Z,4Z)-2-amino-3-carboxymuconate 6-semialdehyde + H(+) = 2-aminomuconate 6-semialdehyde + CO2 [RHEA:16557]
